# Ubiquinone and other terpenoid-quinone biosynthesis - Rhodophyticola porphyridii
KEGG pathway rpoh00130
Organism: Rhodophyticola porphyridii (Prokaryotes > Bacteria > Alphaproteobacteria > Rhodophyticola)
Derived from the reference map by orthology, which does not show that the pathway is active here.
Only part of this genome's gene assignments is listed here.
Class: Metabolism > Metabolism of cofactors and vitamins

Reactions:
4-Hydroxybenzoate + all-trans-Polyprenyl diphosphate => 4-Hydroxy-3-polyprenylbenzoate. all-trans-Polyprenyl diphosphate + 4-Hydroxybenzoate <=> 4-Hydroxy-3-polyprenylbenzoate + Diphosphate (R05000, EC 2.5.1.39). Catalysed by 4-hydroxybenzoate polyprenyltransferase: ubiA (ABWH90_00035).
2-Polyprenyl-6-hydroxyphenol => 2-Polyprenyl-6-methoxyphenol. 2-Polyprenyl-6-hydroxyphenol + S-Adenosyl-L-methionine <=> 2-Polyprenyl-6-methoxyphenol + S-Adenosyl-L-homocysteine (R08769, EC 2.1.1.222). Catalysed by 2-polyprenyl-6-hydroxyphenyl methylase / 3-demethylubiquinone-9 3-methyltransferase: ubiG (ABWH90_16440).
3-Demethylubiquinol => Ubiquinol. S-Adenosyl-L-methionine + 3-Demethylubiquinol <=> S-Adenosyl-L-homocysteine + Ubiquinol (R12657, EC 2.1.1.64). Catalysed by 2-polyprenyl-6-hydroxyphenyl methylase / 3-demethylubiquinone-9 3-methyltransferase: ubiG.
